# Protein homeostasis > ubiquitin-proteasome system > ubiquitin-fold protein conjugation > SUMO conjugation (sumoylation) > SUMO activating E1 heterodimer > large component SAE2

Organism: Allium sativum
Source: MapMan bin assignment (PLAZA 5.0)

Genes assigned to this bin (1):
- Asa4G04133

Identifier: 19.2.2.2.2.2
Parent bin: Protein homeostasis > ubiquitin-proteasome system > ubiquitin-fold protein conjugation > SUMO conjugation (sumoylation) > SUMO activating E1 heterodimer
